EIF5A hypusination in Takifugu rubripes

Class: Protein modification. Proteins placed by automatic annotation (unreviewed entries).

Member: deoxyhypusine monooxygenase (EC 1.14.99.29). Genes: dohh (H2T0E0)
  [eIF5A protein]-deoxyhypusine + AH2 + O2 = [eIF5A protein]-hypusine + A + H2O [RHEA:14101]
